A KEGG organism pathway
Organism: Melampsora larici-populina (Eukaryotes > Fungi > Basidiomycetes > Pucciniomycetes)
Derived from the reference map by orthology, which does not show that the pathway is active here.

[Interactions and regulation (reference wiring, genes placed by orthology)]
  MELLADRAFT_40575 [KRAS]/MELLADRAFT_73486 [KRAS] activates MELLADRAFT_103532 [PKA] group (MELLADRAFT_103532 [PKA], MELLADRAFT_35870 [PKA], MELLADRAFT_40213 [PKA], MELLADRAFT_41186 [PKA], MELLADRAFT_78487 [PKA], MELLADRAFT_87329 [PKA], MELLADRAFT_94122 [PKA], MELLADRAFT_94151 [PKA]).
  MELLADRAFT_103532 [PKA] group indirectly inhibits MELLADRAFT_50544 [ULK2] by phosphorylation.
  MELLADRAFT_50544 [ULK2] activates MELLADRAFT_49970 [ATG9] and MELLADRAFT_92084 [ATG2] by phosphorylation.
  MELLADRAFT_92084 [ATG2] activates MELLADRAFT_49970 [ATG9] and MELLADRAFT_46252 [WIPI1_2]/MELLADRAFT_50592 [WIPI1_2].
  MELLADRAFT_49970 [ATG9] binds MELLADRAFT_105799 [ATG27] and MELLADRAFT_111419 [ATG11].
  MELLADRAFT_49970 [ATG9] activates MELLADRAFT_46252 [WIPI1_2]/MELLADRAFT_50592 [WIPI1_2].
  MELLADRAFT_36026 [RAPTOR] binds MELLADRAFT_117828 [MTOR].
  MELLADRAFT_71867 [MLST8] binds MELLADRAFT_117828 [MTOR].
  The complex of MELLADRAFT_50544 [ULK2] + MELLADRAFT_51841 [SNF1] + MELLADRAFT_29246 [SAK1] activates MELLADRAFT_51841 [SNF1] by phosphorylation.
  MELLADRAFT_51841 [SNF1] indirectly activates MELLADRAFT_50544 [ULK2].
  MELLADRAFT_116410 [ACTR2] group (MELLADRAFT_116410 [ACTR2], MELLADRAFT_116534 [ACTR3], MELLADRAFT_36782 [ARPC5], MELLADRAFT_123250 [ARPC4], MELLADRAFT_123251 [ARPC4], MELLADRAFT_36292 [ARPC3], MELLADRAFT_43380 [ARPC1A_B], MELLADRAFT_116384 [ARPC2]) activates MELLADRAFT_111419 [ATG11].
  MELLADRAFT_104834 [SPT] group (MELLADRAFT_104834 [SPT], MELLADRAFT_112389 [SPT], MELLADRAFT_117359 [SPT], MELLADRAFT_23775 [SPT], MELLADRAFT_43664 [SPT]) inhibits the complex of MELLADRAFT_36026 [RAPTOR] + MELLADRAFT_117828 [MTOR] + MELLADRAFT_71867 [MLST8].
  The complex of MELLADRAFT_36026 [RAPTOR] + MELLADRAFT_117828 [MTOR] + MELLADRAFT_71867 [MLST8] activates MELLADRAFT_116646 [SCH9]/MELLADRAFT_46668 [SCH9] by phosphorylation.
  MELLADRAFT_116646 [SCH9]/MELLADRAFT_46668 [SCH9] inhibits MELLADRAFT_46685 [MAPK7] and MELLADRAFT_91398 [RIM15].
  MELLADRAFT_46685 [MAPK7] inhibits MELLADRAFT_103532 [PKA] group by phosphorylation.
  The complex of MELLADRAFT_40935 [IGBP1]/MELLADRAFT_95665 [IGBP1] + MELLADRAFT_36026 [RAPTOR] + MELLADRAFT_117828 [MTOR] + MELLADRAFT_71867 [MLST8] + MELLADRAFT_71938 [PPP2C] activates MELLADRAFT_40935 [IGBP1]/MELLADRAFT_95665 [IGBP1] by phosphorylation.
  MELLADRAFT_40935 [IGBP1]/MELLADRAFT_95665 [IGBP1] activates MELLADRAFT_71938 [PPP2C].
  MELLADRAFT_71938 [PPP2C] indirectly inhibits MELLADRAFT_50544 [ULK2] by dephosphorylation.
  MELLADRAFT_117476 [TIPRL] inhibits MELLADRAFT_40935 [IGBP1]/MELLADRAFT_95665 [IGBP1].
  MELLADRAFT_39252 [BECN] binds MELLADRAFT_33067 [PIK3C3].
  MELLADRAFT_33067 [PIK3C3] activates 1-Phosphatidyl-D-myo-inositol by phosphorylation.
  MELLADRAFT_71264 [IPMK] indirectly inhibits 1-Phosphatidyl-1D-myo-inositol 3-phosphate.
  1-Phosphatidyl-1D-myo-inositol 3-phosphate activates MELLADRAFT_46252 [WIPI1_2]/MELLADRAFT_50592 [WIPI1_2].
  MELLADRAFT_35562 [PIK3R4] activates MELLADRAFT_33067 [PIK3C3].
  MELLADRAFT_40285 [MTMR6_7_8] activates 1-Phosphatidyl-1D-myo-inositol 3-phosphate by dephosphorylation.
  MELLADRAFT_118051 [ATG7] activates MELLADRAFT_93305 [ATG12] and MELLADRAFT_50038 [GABARAP].
  MELLADRAFT_59749 [ATG10L] activates MELLADRAFT_93305 [ATG12].
  MELLADRAFT_115539 [ATG5] binds MELLADRAFT_93305 [ATG12].
  The complex of MELLADRAFT_93305 [ATG12] + MELLADRAFT_115539 [ATG5] indirectly activates MELLADRAFT_50038 [GABARAP].
  The complex of MELLADRAFT_93305 [ATG12] + MELLADRAFT_115539 [ATG5] activates MELLADRAFT_116020 [ATG3].
  MELLADRAFT_116020 [ATG3] activates MELLADRAFT_50038 [GABARAP].

[Genes]
  MELLADRAFT_40575: hypothetical protein [K07827]
  MELLADRAFT_73486: hypothetical protein [K07827]
  MELLADRAFT_103532: hypothetical protein [K04345; EC 2.7.11.11]
  MELLADRAFT_35870: hypothetical protein [K04345; EC 2.7.11.11]
  MELLADRAFT_40213: hypothetical protein [K04345; EC 2.7.11.11]
  MELLADRAFT_41186: hypothetical protein [K04345; EC 2.7.11.11]
  MELLADRAFT_78487: hypothetical protein [K04345; EC 2.7.11.11]
  MELLADRAFT_87329: hypothetical protein [K04345; EC 2.7.11.11]
  MELLADRAFT_94122: hypothetical protein [K04345; EC 2.7.11.11]
  MELLADRAFT_94151: hypothetical protein [K04345; EC 2.7.11.11]
  MELLADRAFT_29246: hypothetical protein [K21157; EC 2.7.11.1]
  MELLADRAFT_51841: hypothetical protein [K12761; EC 2.7.11.1]
  MELLADRAFT_50544: hypothetical protein [K08269; EC 2.7.11.1]
  MELLADRAFT_49970: hypothetical protein [K17907]
  MELLADRAFT_92084: hypothetical protein [K17906]
  MELLADRAFT_46252: hypothetical protein [K17908]
  MELLADRAFT_50592: hypothetical protein [K17908]
  MELLADRAFT_105799: hypothetical protein [K21141]
  MELLADRAFT_111419: hypothetical protein [K08330]
  MELLADRAFT_116410: hypothetical protein [K17260]
  MELLADRAFT_116534: hypothetical protein [K18584]
  MELLADRAFT_43380: hypothetical protein [K05757]
  MELLADRAFT_116384: hypothetical protein [K05758]
  MELLADRAFT_36292: hypothetical protein [K05756]
  MELLADRAFT_123250: hypothetical protein [K05755]
  MELLADRAFT_123251: hypothetical protein [K05755]
  MELLADRAFT_36782: hypothetical protein [K05754]
  MELLADRAFT_116646: hypothetical protein [K19800; EC 2.7.11.1]
  MELLADRAFT_46668: hypothetical protein [K19800; EC 2.7.11.1]
  MELLADRAFT_46685: hypothetical protein [K04464; EC 2.7.11.24]
  MELLADRAFT_104834: hypothetical protein [K00654; EC 2.3.1.50]
  MELLADRAFT_112389: hypothetical protein [K00654; EC 2.3.1.50]
  MELLADRAFT_117359: hypothetical protein [K00654; EC 2.3.1.50]
  MELLADRAFT_23775: hypothetical protein [K00654; EC 2.3.1.50]
  MELLADRAFT_43664: hypothetical protein [K00654; EC 2.3.1.50]
  MELLADRAFT_36026: hypothetical protein [K07204]
  MELLADRAFT_117828: hypothetical protein [K07203; EC 2.7.11.1]
  MELLADRAFT_71867: hypothetical protein [K08266]
  MELLADRAFT_40935: hypothetical protein [K17606]
  MELLADRAFT_95665: hypothetical protein [K17606]
  MELLADRAFT_71938: hypothetical protein [K04382; EC 3.1.3.16]
  MELLADRAFT_117476: hypothetical protein [K17607]
  MELLADRAFT_91398: RIM15-related serine/threonine-protein kinase [K12767; EC 2.7.11.36]
  MELLADRAFT_59376: hypothetical protein [K03237]
  MELLADRAFT_71281: hypothetical protein [K06655; EC 2.7.11.22]
  MELLADRAFT_50038: hypothetical protein [K08341]
  MELLADRAFT_39252: hypothetical protein [K08334]
  MELLADRAFT_35562: hypothetical protein [K08333; EC 2.7.11.1]
  MELLADRAFT_33067: hypothetical protein [K00914; EC 2.7.1.137]
  MELLADRAFT_71264: hypothetical protein [K00915; EC 2.7.1.140, 2.7.1.151]
  MELLADRAFT_40285: hypothetical protein [K18083; EC 3.1.3.64, 3.1.3.95]
  MELLADRAFT_93305: hypothetical protein [K08336]
  MELLADRAFT_118051: hypothetical protein [K08337]
  MELLADRAFT_59749: hypothetical protein [K17888]
  MELLADRAFT_115539: hypothetical protein [K08339]
  MELLADRAFT_116020: hypothetical protein [K08343]
  MELLADRAFT_41920: hypothetical protein [K08493]
  MELLADRAFT_116460: hypothetical protein [K08516]
  MELLADRAFT_47546: hypothetical protein [K06027; EC 3.6.4.6]
  MELLADRAFT_71234: hypothetical protein [K15296]
  MELLADRAFT_50103: hypothetical protein [K07897; EC 3.6.5.2]
  MELLADRAFT_38883: hypothetical protein [K20195]
  MELLADRAFT_87824: hypothetical protein [K20179]
  MELLADRAFT_32963: hypothetical protein [K20180]
  MELLADRAFT_35979: hypothetical protein [K20181]
  MELLADRAFT_89040: hypothetical protein [K20182]
  MELLADRAFT_88075: hypothetical protein [K20177]
  MELLADRAFT_33801: hypothetical protein [K20178]
  MELLADRAFT_90899: hypothetical protein [K20183]
  MELLADRAFT_88736: hypothetical protein [K20184]
  MELLADRAFT_78910: hypothetical protein [K12479]
  MELLADRAFT_42703: hypothetical protein [K01381; EC 3.4.23.25]
  MELLADRAFT_44205: subtilisin protease [K01336; EC 3.4.21.48, 3.4.21.-]
  MELLADRAFT_88167: subtilisin protease [K01336; EC 3.4.21.48, 3.4.21.-]
  MELLADRAFT_89950: lipase [K17900; EC 3.1.1.3]
  MELLADRAFT_91511: hypothetical protein [K06902]
  MELLADRAFT_41988: hypothetical protein [K14209]

This pathway is Autophagy - yeast - Melampsora larici-populina.
KEGG pathway mlr04138
Class: Cellular Processes > Transport and catabolism
